Quorum sensing - Pasteurellaceae bacterium NI1060
KEGG pathway pban02024
Organism: Pasteurellaceae bacterium NI1060 (Prokaryotes > Bacteria > other Gammaproteobacteria > unclassified Pasteurellaceae)
Derived from the reference map by orthology, which does not show that the pathway is active here.
Only part of this genome's gene assignments is listed here.
Class: Cellular Processes > Cellular community - prokaryotes

Quorum sensing (QS) is a regulatory system that allows bacteria to share information about cell density and adjust gene expression accordingly. All QS bacteria produce and release chemical signal molecules called autoinducers (AIs) that increase in concentration as a function of cell density. The most commonly studied AIs belong to one of the following three categories: acylated homoserine lactones, also referred to as AI-1, used by Gram-negative bacteria; peptide signals, used by Gram-positive bacteria; and AI-2, used by both Gram-negative and Gram-positive bacteria. QS can be divided into at least 4 steps: production of AIs by the bacterial cell; release of AIs, either actively or passively, into the surrounding environment; recognition of AIs by specific receptors; and leading to changes in gene regulation once they exceed a threshold concentration. The processes controlled by QS include virulence, competence, conjugation, antibiotic production, motility, sporulation, and biofilm formation.

Interactions and regulation (reference wiring, genes placed by orthology)
AC062_2279 [qseC] activates AC062_2278 [qseB] by phosphorylation.

Genes
AC062_1786: GTP cyclohydrolase II [K01497; EC 3.5.4.25]
AC062_0003: 3-deoxy-7-phosphoheptulonate synthase [K01626; EC 2.5.1.54]
AC062_2274: anthranilate synthase component I [K01657; EC 4.1.3.27]
AC062_2273: anthranilate synthase component II [K01658; EC 4.1.3.27]
AC062_0230: peptide/nickel transport system substrate-binding protein [K02035]
AC062_1319: preprotein translocase subunit SecA [K03070; EC 7.4.2.8]
AC062_0963: preprotein translocase subunit SecB [K03071]
AC062_0734: preprotein translocase subunit SecE [K03073]
AC062_0487: preprotein translocase subunit SecG [K03075]
AC062_0784: preprotein translocase subunit SecY [K03076]
AC062_0331: signal recognition particle subunit SRP54 [K03106; EC 3.6.5.4]
AC062_1226: fused signal recognition particle receptor [K03110]
AC062_1544: preprotein translocase subunit YajC [K03210]
AC062_0392: YidC/Oxa1 family membrane protein insertase [K03217]
AC062_0436: host factor-I protein [K03666]
AC062_2279: two-component system, OmpR family, sensor histidine kinase QseC [K07645; EC 2.7.13.3]
AC062_2278: two-component system, OmpR family, response regulator QseB [K07666]
AC062_1104: oligopeptide transport system ATP-binding protein [K10823]
AC062_0565: CRP/FNR family transcriptional regulator, cyclic AMP receptor protein [K10914]
AC062_0154: diaminohydroxyphosphoribosylaminopyrimidine deaminase / 5-amino-6-(5-phosphoribosylamino)uracil reductase [K11752; EC 3.5.4.26, 1.1.1.193]
AC062_1108: oligopeptide transport system substrate-binding protein [K15580]
AC062_1107: oligopeptide transport system permease protein [K15581]
AC062_1105: oligopeptide transport system ATP-binding protein [K15583]
